# Nucleotide excision repair - Thiohalocapsa sp. PB-PSB1
KEGG pathway thip03420
Organism: Thiohalocapsa sp. PB-PSB1 (Prokaryotes > Bacteria > other Gammaproteobacteria > Thiohalocapsa)
Derived from the reference map by orthology, which does not show that the pathway is active here.
Class: Genetic Information Processing > Replication and repair

Genes
- mfd (N838_24135): transcription-repair coupling factor [K03723; EC 5.6.2.4]
- uvrA (N838_01650): excinuclease ABC subunit UvrA [K03701]
- uvrA (N838_07895): excinuclease ABC subunit UvrA [K03701]
- uvrB (N838_08060): excinuclease ABC subunit B [K03702]
- uvrC (N838_19470): excinuclease ABC subunit UvrC [K03703]
- uvrD (N838_08105): DNA helicase II [K03657; EC 5.6.2.4]
- N838_17945: ATP-dependent helicase [K03657; EC 5.6.2.4]
- polA (N838_10710): DNA polymerase I [K02335; EC 2.7.7.7]
- ligA (N838_26280): NAD-dependent DNA ligase LigA [K01972; EC 6.5.1.2]
